Protein modification > phosphorylation > TKL protein kinase superfamily > RLCK-VII receptor-like protein kinase families > receptor-like protein kinase (RLCK-VIIb)
Saccharum spontaneum, MapMan bin assignment (PLAZA 5.0)

Identifier: 18.4.1.37.2
Parent bin: Protein modification > phosphorylation > TKL protein kinase superfamily > RLCK-VII receptor-like protein kinase families

Genes assigned to this bin (4):
Sspon.02G0015610-3C, Sspon.02G0015610-4D, Sspon.02G0015610-1P, Sspon.02G0015610-2B
